Pathway: Folate transport and metabolism - Cereibacter sphaeroides KD131
KEGG pathway rsk04981
Organism: Cereibacter sphaeroides KD131 (Prokaryotes > Bacteria > Alphaproteobacteria > Cereibacter)
Derived from the reference map by orthology, which does not show that the pathway is active here.
Class: Organismal Systems > Digestive system

Genes:
- RSKD131_0207: 5-formyltetrahydrofolate cyclo-ligase [K01934; EC 6.3.3.2]
- RSKD131_1718: Dihydrofolate reductase [K00287; EC 1.5.1.3]
- RSKD131_2189: Serine hydroxymethyltransferase [K00600; EC 2.1.2.1]
- RSKD131_1719: Thymidylate synthase [K00560; EC 2.1.1.45]
- RSKD131_0435: Homocysteine S-methyltransferase [K00548; EC 2.1.1.13]
- RSKD131_1074: Methionine synthase [K00548; EC 2.1.1.13]
- RSKD131_3518: Methionine synthase [K00548; EC 2.1.1.13]
- RSKD131_3519: Methionine synthase [K00548; EC 2.1.1.13]
